# Ppm1e
Organism: Rattus norvegicus (translated from human by orthology)
Modification: phosphorylation
Evidence: text mining, prediction, high-throughput screens or automatic expansion of pathway diagrams; not curated as such by hand; the effect may be indirect
Protein name: Protein phosphatase 1E

Proteins and sites reported downstream:
Camk4: Thr196 [Reactome]